Pathway: D-Amino acid metabolism - Candidatus Methanogranum gryphiswaldense
KEGG pathway meuz00470
Organism: Candidatus Methanogranum gryphiswaldense (Prokaryotes > Archaea > Thermoplasmatota > Methanogranum)
Derived from the reference map by orthology, which does not show that the pathway is active here.
Class: Metabolism > Metabolism of other amino acids

## Reactions
D-Glutamine => D-Glutamate. D-Glutamine + H2O <=> D-Glutamate + Ammonia (R01579, EC 3.5.1.2). Catalysed by phosphoribosylformylglycinamidine synthase subunit PurQ / glutaminase: purQ (KRP56_00845).
LL-2,6-Diaminoheptanedioate <=> meso-2,6-Diaminoheptanedioate (R02735, EC 5.1.1.7). Catalysed by diaminopimelate epimerase: dapF (KRP56_07280).
meso-2,6-Diaminoheptanedioate => L-Lysine. meso-2,6-Diaminoheptanedioate <=> L-Lysine + CO2 (R00451, EC 4.1.1.20). Catalysed by diaminopimelate decarboxylase: lysA (KRP56_07275).
